Organism: Allium sativum
Source: MapMan bin assignment (PLAZA 5.0)

Genes assigned to this bin (1):
- Asa5G01658

MapMan bin: RNA processing > pre-mRNA splicing > spliceosome assembly and disassembly > Intron-Lariat Spliceosome (ILS) complex > component STIPL
Identifier: 16.2.7.3.2
Parent bin: RNA processing > pre-mRNA splicing > spliceosome assembly and disassembly > Intron-Lariat Spliceosome (ILS) complex
